# Styrene degradation - Neisseria shayeganii
KEGG pathway nsg00643
Organism: Neisseria shayeganii (Prokaryotes > Bacteria > Betaproteobacteria > Neisseria)
The steps and any description are KEGG's general ones. This genome's genes are matched to them by orthology.
Class: Metabolism > Xenobiotics biodegradation and metabolism

Reactions:
- 4-Maleylacetoacetate <=> 4-Fumarylacetoacetate (R03181, EC 5.2.1.2). Catalysed by maleylacetoacetate isomerase: maiA (H3L94_11450).
- 4-Fumarylacetoacetate => Fumarate + Acetoacetate. Acetoacetate + Fumarate <=> 4-Fumarylacetoacetate + H2O (R01364, EC 3.7.1.2). Catalysed by fumarylacetoacetate (FAA) hydrolase: H3L94_01635.
- Acrylamide => Acrylic acid. Acrylic acid + Ammonia <=> Acrylamide + H2O (R05551, EC 3.5.1.4). Catalysed by amidase: H3L94_09575.
- 2-Phenylacetamide => Phenylacetic acid. 2-Phenylacetamide + H2O <=> Phenylacetic acid + Ammonia (R02540, EC 3.5.1.4). Catalysed by amidase: H3L94_09575.
